Organism: Edaphobacillus lindanitolerans. Proteins placed by automatic annotation (unreviewed entries).

Sub-pathway: GMP from XMP (L-Gln route)
Step 1 of 1: GMP synthase (glutamine-hydrolyzing) (EC 6.3.5.2). Genes: guaA (SAMN05428946_2863, A0A1U7PTM6)
  XMP + L-glutamine + ATP + H2O = GMP + L-glutamate + AMP + diphosphate + 2 H(+) [RHEA:11680]

Pathway: GMP biosynthesis (purine metabolism) in Edaphobacillus lindanitolerans.
